Coenzyme metabolism > tetrapyrrol biosynthesis > 5-aminolevulinic acid formation > glutamyl-tRNA reductase regulation > regulatory factor (GluTRBP)
Brassica napus, MapMan bin assignment (PLAZA 5.0)

Identifier: 7.12.1.3.2
Parent bin: Coenzyme metabolism > tetrapyrrol biosynthesis > 5-aminolevulinic acid formation > glutamyl-tRNA reductase regulation

Genes assigned to this bin (4):
- A01p33690
- A05p27490
- C01p43060
- C05p42580
